EMBL GEMs Aequorivita vladivostokensis KMM 3516: Valine, leucine, and isoleucine metabolism
Organism: Aequorivita vladivostokensis KMM 3516
10 reactions and 6 genes.
The model file names no subsystems; reactions are grouped by the subsystem or pathway that their identifiers have in BiGG, VMH, KEGG or MetaCyc, so a group may be only a fragment of its pathway.

1. 3-hydroxyisobutyryl-CoA hydrolase, EC 3.1.2.4
   H2O + (S)-3-Hydroxyisobutyryl-CoA → CoA + H+ + 3-Hydroxy-2-methylpropanoate  (cytosol)

2. Acyl CoA dehydrogenase  isobutyryl CoA, EC 1.3.99.2
   O2 + 2 Isobutyryl-CoA → 2 H2O + 2 2-Methylprop-2-enoyl-CoA  (cytosol)
   Genes: WP_045079445.1

3. Isoleucine transaminase, EC 2.6.1.42
   2-Oxoglutarate + L-Isoleucine ⇌ (S)-3-Methyl-2-oxopentanoate + L-Glutamate  (cytosol)
   Genes: WP_045080636.1 or WP_045081382.1

4. Leucine transaminase, EC 2.6.1.67
   2-Oxoglutarate + L-Leucine ⇌ 4-Methyl-2-oxopentanoate + L-Glutamate  (cytosol)
   Genes: WP_045080636.1 or WP_045081382.1

5. L leucine dehydrogenase, EC 1.4.1.9
   H2O + L-Leucine + NAD+ ⇌ 4-Methyl-2-oxopentanoate + H+ + NADH + Ammonium  (cytosol)
   Genes: WP_045081466.1

6. Valine transaminase, EC 2.6.1.6
   2-Oxoglutarate + L-Valine ⇌ 3-Methyl-2-oxobutanoate + L-Glutamate  (cytosol)
   Genes: WP_045080636.1 or WP_045081382.1

7. Valine dehydrogenase, EC 1.4.1.23, 1.4.1.9
   H2O + NAD+ + L-Valine ⇌ 3-Methyl-2-oxobutanoate + H+ + NADH + Ammonium  (cytosol)
   Genes: WP_045081466.1

8. L-threonine deaminase, EC 4.3.1.19
   L-Threonine → 2-Oxobutanoate + Ammonium  (cytosol)
   Genes: WP_045079184.1 or WP_045079889.1

9. 2-aceto-2-hydroxybutanoate synthase, EC 2.2.1.6
   2-Oxobutanoate + H+ + Pyruvate → (S)-2-Aceto-2-hydroxybutanoate + CO2  (cytosol)

10. Ketol-acid reductoisomerase (2-Acetolactate), EC 1.1.1.86
   (S)-2-Aceto-2-hydroxybutanoate + H+ + NADPH ⇌ (R)-2,3-Dihydroxy-3-methylpentanoate + NADP+  (cytosol)

Genes: WP_045079445.1, WP_045080636.1, WP_045081382.1, WP_045081466.1, WP_045079184.1, WP_045079889.1